7,8-dihydroneopterin triphosphate biosynthesis in Zavarzinia compransoris

Class: Cofactor biosynthesis. Proteins placed by automatic annotation (unreviewed entries).

Sub-pathway: 7,8-dihydroneopterin triphosphate from GTP
Step 1 of 1: GTP cyclohydrolase I (EC 3.5.4.16). Genes: folE (DKG75_08965, A0A317EA92)
  GTP + H2O = 7,8-dihydroneopterin 3'-triphosphate + formate + H(+) [RHEA:17473]
